One subsystem of EMBL GEMs Mycoplasma alkalescens 14918, a genome-scale metabolic model of Mycoplasma alkalescens 14918: 4 reactions and 2 genes.
The model file names no subsystems; reactions are grouped by the subsystem or pathway that their identifiers have in BiGG, VMH, KEGG or MetaCyc, so a group may be only a fragment of its pathway.

1. Methionine synthase, EC 2.1.1.13
   5-Methyltetrahydrofolate + L-Homocysteine -> H+ + L-Methionine + 5,6,7,8-Tetrahydrofolate  (cytosol)

2. Methionine adenosyltransferase, EC 2.5.1.6
   ATP + H2O + L-Methionine -> S-Adenosyl-L-methionine + Phosphate + Diphosphate  (cytosol)
   Genes: WP_002882078.1

3. Homocysteine S-methyltransferase, EC 2.1.1.10
   S-Adenosyl-L-methionine + L-Homocysteine -> S-Adenosyl-L-homocysteine + H+ + L-Methionine  (cytosol)

4. S-adenosylhomocysteine nucleosidase, EC 3.2.2.9
   S-Adenosyl-L-homocysteine + H2O -> Adenine + S-Ribosyl-L-homocysteine  (cytosol)
   Genes: WP_002881388.1

Genes: WP_002881388.1, WP_002882078.1

Subsystem: Methionine Metabolism